One subsystem of EMBL GEMs Actinomyces coleocanis DSM 15436, a genome-scale metabolic model of Actinomyces coleocanis DSM 15436: 74 reactions and 39 genes.
The model file names no subsystems; reactions are grouped by the subsystem or pathway that their identifiers have in BiGG, VMH, KEGG or MetaCyc, so a group may be only a fragment of its pathway.

reaction | equation | compartment | EC | gene rule | PMID
1,2 diacylglycerol transport via flipping (periplasm to cytoplasm, n-C14:0) | 1,2-Diacyl-sn-glycerol (ditetradecanoyl, n-C14:0) [periplasm] -> 1,2-Diacyl-sn-glycerol (ditetradecanoyl, n-C14:0) [cytosol] | several | - | - | -
1,2 diacylglycerol transport via flipping (periplasm to cytoplasm, n-C16:1) | 1,2-Diacyl-sn-glycerol (dihexadec-9-enoyl, n-C16:1) [periplasm] -> 1,2-Diacyl-sn-glycerol (dihexadec-9-enoyl, n-C16:1) [cytosol] | several | - | - | -
1,2 diacylglycerol transport via flipping (periplasm to cytoplasm, n-C18:1) | 1,2-Diacyl-sn-glycerol (dioctadec-11-enoyl, n-C18:1) [periplasm] -> 1,2-Diacyl-sn-glycerol (dioctadec-11-enoyl, n-C18:1) [cytosol] | several | - | - | -
2-Acyl-sn-glycero-3-phosphoethanolamine (n-C12:0) transporter via facilitated diffusion (periplasm) | 2-Acyl-sn-glycero-3-phosphoethanolamine (n-C12:0) [periplasm] -> 2-Acyl-sn-glycero-3-phosphoethanolamine (n-C12:0) [cytosol] | several | - | - | -
2-Acyl-sn-glycero-3-phosphoethanolamine (n-C14:0) transporter via facilitated diffusion (periplasm) | 2-Acyl-sn-glycero-3-phosphoethanolamine (n-C14:0) [periplasm] -> 2-Acyl-sn-glycero-3-phosphoethanolamine (n-C14:0) [cytosol] | several | - | - | -
2-Acyl-sn-glycero-3-phosphoethanolamine (n-C14:1) transporter via facilitated diffusion (periplasm) | 2-Acyl-sn-glycero-3-phosphoethanolamine (n-C14:1) [periplasm] -> 2-Acyl-sn-glycero-3-phosphoethanolamine (n-C14:1) [cytosol] | several | - | - | -
2-Acyl-sn-glycero-3-phosphoethanolamine (n-C16:0) transporter via facilitated diffusion (periplasm) | 2-Acyl-sn-glycero-3-phosphoethanolamine (n-C16:0) [periplasm] -> 2-Acyl-sn-glycero-3-phosphoethanolamine (n-C16:0) [cytosol] | several | - | - | -
2-Acyl-sn-glycero-3-phosphoethanolamine (n-C16:1) transporter via facilitated diffusion (periplasm) | 2-Acyl-sn-glycero-3-phosphoethanolamine (n-C16:1) [periplasm] -> 2-Acyl-sn-glycero-3-phosphoethanolamine (n-C16:1) [cytosol] | several | - | - | -
2-Acyl-sn-glycero-3-phosphoethanolamine (n-C18:0) transporter via facilitated diffusion (periplasm) | 2-Acyl-sn-glycero-3-phosphoethanolamine (n-C18:0) [periplasm] -> 2-Acyl-sn-glycero-3-phosphoethanolamine (n-C18:0) [cytosol] | several | - | - | -
2-Acyl-sn-glycero-3-phosphoethanolamine (n-C18:1) transporter via facilitated diffusion (periplasm) | 2-Acyl-sn-glycero-3-phosphoethanolamine (n-C18:1) [periplasm] -> 2-Acyl-sn-glycero-3-phosphoethanolamine (n-C18:1) [cytosol] | several | - | - | -
2-Acyl-sn-glycero-3-phosphoglycerol (n-C12:0) transporter via facilitated diffusion (periplasm) | 2-Acyl-sn-glycero-3-phosphoglycerol (n-C12:0) [periplasm] -> 2-Acyl-sn-glycero-3-phosphoglycerol (n-C12:0) [cytosol] | several | - | - | -
2-Acyl-sn-glycero-3-phosphoglycerol (n-C14:1) transporter via facilitated diffusion (periplasm) | 2-Acyl-sn-glycero-3-phosphoglycerol (n-C14:1) [periplasm] -> 2-Acyl-sn-glycero-3-phosphoglycerol (n-C14:1) [cytosol] | several | - | - | -
2-Acyl-sn-glycero-3-phosphoglycerol (n-C16:0) transporter via facilitated diffusion (periplasm) | 2-Acyl-sn-glycero-3-phosphoglycerol (n-C16:0) [periplasm] -> 2-Acyl-sn-glycero-3-phosphoglycerol (n-C16:0) [cytosol] | several | - | - | -
2-Acyl-sn-glycero-3-phosphoglycerol (n-C18:0) transporter via facilitated diffusion (periplasm) | 2-Acyl-sn-glycero-3-phosphoglycerol (n-C18:0) [periplasm] -> 2-Acyl-sn-glycero-3-phosphoglycerol (n-C18:0) [cytosol] | several | - | - | -
3OXOADPt LPAREN pp RPAREN | H+ [periplasm] + 3-Oxoadipate [periplasm] <-> H+ [cytosol] + 3-Oxoadipate [cytosol] | several | - | - | -
4 hydroxyphenylacetate transport in via proton symport periplasm | H+ [periplasm] + 4-Hydroxyphenylacetate [periplasm] -> H+ [cytosol] + 4-Hydroxyphenylacetate [cytosol] | several | - | WP_006547009.1 | -
N-Acetyl-D-glucosamine transport via PEP:Pyr PTS  (periplasm) | Phosphoenolpyruvate [cytosol] + N-Acetyl-D-glucosamine [periplasm] -> N-Acetyl-D-glucosamine 6-phosphate [cytosol] + Pyruvate [cytosol] | several | - | (WP_006546384.1 and WP_006547184.1) or (WP_006547179.1 and WP_006547183.1 and WP_006547184.1) | -
Adenine transport via proton symport (reversible) (periplasm) | Adenine [periplasm] + H+ [periplasm] <-> Adenine [cytosol] + H+ [cytosol] | several | - | WP_006547251.1 | -
L-alanine transport in via sodium symport (periplasm) | L-Alanine [periplasm] + Sodium [periplasm] -> L-Alanine [cytosol] + Sodium [cytosol] | several | - | WP_006546310.1 | -
L-arginine transport via ABC system (periplasm) | ATP [cytosol] + H2O [cytosol] + L-Arginine [periplasm] -> ADP [cytosol] + L-Arginine [cytosol] + H+ [cytosol] + Phosphate [cytosol] | several | 3.6.3.21 | WP_006546826.1 and WP_006546827.1 | -
L-aspartate transport in via proton symport (periplasm) | L-Aspartate [periplasm] + H+ [periplasm] -> L-Aspartate [cytosol] + H+ [cytosol] | several | - | WP_006546719.1 | -
Choline transport via proton symport (periplasm) | Choline [periplasm] + H+ [periplasm] -> Choline [cytosol] + H+ [cytosol] | several | - | WP_006546692.1 | -
Copper transport via ABC system (periplasm) | ATP [cytosol] + H2O [cytosol] + Cu2+ [periplasm] -> ADP [cytosol] + Cu2+ [cytosol] + H+ [cytosol] + Phosphate [cytosol] | several | 3.6.3.4 | WP_006546759.1 and WP_006546761.1 and WP_006547488.1 | -
D-lactate transport via proton symport (periplasm) | H+ [periplasm] + D-Lactate [periplasm] <-> H+ [cytosol] + D-Lactate [cytosol] | several | - | WP_040312971.1 | -
Deoxy D ribose transport via proton symport periplasm | H+ [periplasm] + Deoxyribose [periplasm] <-> H+ [cytosol] + Deoxyribose [cytosol] | several | - | WP_006546475.1 | -
Iron (III) transport via ABC system (GTP) (periplasm) | GTP [cytosol] + H2O [cytosol] + Fe3+ [periplasm] -> Fe3+ [cytosol] + GDP [cytosol] + H+ [cytosol] + Phosphate [cytosol] | several | - | WP_006546089.1 | -
Enterochelin transport2 via ABC system periplasm | ATP [cytosol] + Enterochelin [cytosol] + H2O [cytosol] -> ADP [cytosol] + H+ [cytosol] + Phosphate [cytosol] + Enterochelin [periplasm] | several | - | WP_006546487.1 | -
D-glucose transport via ABC system (periplasm) | ATP [cytosol] + H2O [cytosol] + D-Glucose [periplasm] -> ADP [cytosol] + D-Glucose [cytosol] + H+ [cytosol] + Phosphate [cytosol] | several | 3.6.3.17 | WP_006546056.1 and WP_006546057.1 and WP_006547222.1 and WP_040312522.1 | -
D-glucose transport via PEP:Pyr PTS (periplasm) | Phosphoenolpyruvate [cytosol] + D-Glucose [periplasm] -> D-Glucose 6-phosphate [cytosol] + Pyruvate [cytosol] | several | - | (WP_006547183.1 and WP_006547184.1) or (WP_006547179.1 and WP_006547183.1 and WP_006547184.1) | -
L-glutamine transport via ABC system (periplasm) | ATP [cytosol] + H2O [cytosol] + L-Glutamine [periplasm] -> ADP [cytosol] + L-Glutamine [cytosol] + H+ [cytosol] + Phosphate [cytosol] | several | 3.6.3.21 | WP_006546826.1 and WP_006546827.1 | -
L-glutamate transport via proton symport, reversible (periplasm) | L-Glutamate [periplasm] + H+ [periplasm] <-> L-Glutamate [cytosol] + H+ [cytosol] | several | - | WP_006546719.1 | -
Glycolate transport via proton symport, reversible (periplasm) | Glycolate [periplasm] + H+ [periplasm] <-> Glycolate [cytosol] + H+ [cytosol] | several | - | WP_040312971.1 | -
Glycine transport in via sodium symport (periplasm) | Glycine [periplasm] + Sodium [periplasm] -> Glycine [cytosol] + Sodium [cytosol] | several | - | WP_006546310.1 | -
H2O transport via diffusion (periplasm) | H2O [periplasm] <-> H2O [cytosol] | several | - | none (spontaneous) | -
Hexanoate transport via proton symport, reversible (periplasm) | H+ [periplasm] + Hexanoate (n-C6:0) [periplasm] <-> H+ [cytosol] + Hexanoate (n-C6:0) [cytosol] | several | - | - | -
L-histidine transport via ABC system (periplasm) | ATP [cytosol] + H2O [cytosol] + L-Histidine [periplasm] -> ADP [cytosol] + H+ [cytosol] + L-Histidine [cytosol] + Phosphate [cytosol] | several | 3.6.3.21 | WP_006546826.1 and WP_006546827.1 | -
L-isoleucine reversible transport via proton symport (periplasm) | H+ [periplasm] + L-Isoleucine [periplasm] <-> H+ [cytosol] + L-Isoleucine [cytosol] | several | - | WP_006546925.1 | -
L-leucine reversible transport via proton symport (periplasm) | H+ [periplasm] + L-Leucine [periplasm] <-> H+ [cytosol] + L-Leucine [cytosol] | several | - | WP_006546925.1 | -
L-lactate reversible transport via proton symport (periplasm) | H+ [periplasm] + L-Lactate [periplasm] <-> H+ [cytosol] + L-Lactate [cytosol] | several | - | WP_040312971.1 | -
L-lysine transport via ABC system (periplasm) | ATP [cytosol] + H2O [cytosol] + L-Lysine [periplasm] -> ADP [cytosol] + H+ [cytosol] + L-Lysine [cytosol] + Phosphate [cytosol] | several | 3.6.3.21 | WP_006546826.1 and WP_006546827.1 | -
L-methionine transport via ABC system (periplasm) | ATP [cytosol] + H2O [cytosol] + L-Methionine [periplasm] -> ADP [cytosol] + H+ [cytosol] + L-Methionine [cytosol] + Phosphate [cytosol] | several | - | WP_006546973.1 and WP_006546974.1 | -
Manganese (Mn+2) transport in via proton symport (periplasm) | H+ [periplasm] + Mn2+ [periplasm] -> H+ [cytosol] + Mn2+ [cytosol] | several | - | WP_006547138.1 and WP_006547139.1 and WP_040313137.1 | -
Phosphatidate transport via ABC system (n-C14:0, periplasm) | ATP [cytosol] + H2O [cytosol] + 1,2-ditetradecanoyl-sn-glycerol 3-phosphate [cytosol] -> ADP [cytosol] + H+ [cytosol] + Phosphate [cytosol] + 1,2-ditetradecanoyl-sn-glycerol 3-phosphate [periplasm] | several | - | WP_006546295.1 | -
Phosphatidate transport via ABC system (n-C16:1, periplasm) | ATP [cytosol] + H2O [cytosol] + 1,2-dihexadec-9-enoyl-sn-glycerol 3-phosphate [cytosol] -> ADP [cytosol] + H+ [cytosol] + Phosphate [cytosol] + 1,2-dihexadec-9-enoyl-sn-glycerol 3-phosphate [periplasm] | several | - | WP_006546295.1 | -
Phosphatidate transport via ABC system (n-C18:1, periplasm) | ATP [cytosol] + H2O [cytosol] + 1,2-dioctadec-11-enoyl-sn-glycerol 3-phosphate [cytosol] -> ADP [cytosol] + H+ [cytosol] + Phosphate [cytosol] + 1,2-dioctadec-11-enoyl-sn-glycerol 3-phosphate [periplasm] | several | - | WP_006546295.1 | -
Phosphatidylethanolamine transport via ABC system (n-C12:0, periplasm) | ATP [cytosol] + H2O [cytosol] + Phosphatidylethanolamine (didodecanoyl, n-C12:0) [cytosol] -> ADP [cytosol] + H+ [cytosol] + Phosphate [cytosol] + Phosphatidylethanolamine (didodecanoyl, n-C12:0) [periplasm] | several | - | WP_006546294.1 or WP_006546295.1 | -
Phosphatidylethanolamine transport via ABC system (n-C14:0, periplasm) | ATP [cytosol] + H2O [cytosol] + Phosphatidylethanolamine (ditetradecanoyl, n-C14:0) [cytosol] -> ADP [cytosol] + H+ [cytosol] + Phosphate [cytosol] + Phosphatidylethanolamine (ditetradecanoyl, n-C14:0) [periplasm] | several | - | WP_006546295.1 | -
Phosphatidylethanolamine transport via ABC system (n-C14:1, periplasm) | ATP [cytosol] + H2O [cytosol] + Phosphatidylethanolamine (ditetradec-7-enoyl, n-C14:1) [cytosol] -> ADP [cytosol] + H+ [cytosol] + Phosphate [cytosol] + Phosphatidylethanolamine (ditetradec-7-enoyl, n-C14:1) [periplasm] | several | - | WP_006546295.1 | -
Phosphatidylethanolamine transport via ABC system (n-C16:0, periplasm) | ATP [cytosol] + H2O [cytosol] + Phosphatidylethanolamine (dihexadecanoyl, n-C16:0) [cytosol] -> ADP [cytosol] + H+ [cytosol] + Phosphate [cytosol] + Phosphatidylethanolamine (dihexadecanoyl, n-C16:0) [periplasm] | several | - | WP_006546294.1 or WP_006546295.1 | -
Phosphatidylethanolamine transport via ABC system (n-C16:1, periplasm) | ATP [cytosol] + H2O [cytosol] + Phosphatidylethanolamine (dihexadec-9enoyl, n-C16:1) [cytosol] -> ADP [cytosol] + H+ [cytosol] + Phosphate [cytosol] + Phosphatidylethanolamine (dihexadec-9enoyl, n-C16:1) [periplasm] | several | - | WP_006546294.1 or WP_006546295.1 | -
Phosphatidylethanolamine transport via ABC system (n-C18:0, periplasm) | ATP [cytosol] + H2O [cytosol] + Phosphatidylethanolamine (dioctadecanoyl, n-C18:0) [cytosol] -> ADP [cytosol] + H+ [cytosol] + Phosphate [cytosol] + Phosphatidylethanolamine (dioctadecanoyl, n-C18:0) [periplasm] | several | - | WP_006546294.1 or WP_006546295.1 | -
Phosphatidylethanolamine transport via ABC system (n-C18:1, periplasm) | ATP [cytosol] + H2O [cytosol] + Phosphatidylethanolamine (dioctadec-11-enoyl, n-C18:1) [cytosol] -> ADP [cytosol] + H+ [cytosol] + Phosphate [cytosol] + Phosphatidylethanolamine (dioctadec-11-enoyl, n-C18:1) [periplasm] | several | - | WP_006546294.1 or WP_006546295.1 | -
Phosphatidylglycerol transport via ABC system (n-C12:0, periplasm) | ATP [cytosol] + H2O [cytosol] + Phosphatidylglycerol (didodecanoyl, n-C12:0) [cytosol] -> ADP [cytosol] + H+ [cytosol] + Phosphate [cytosol] + Phosphatidylglycerol (didodecanoyl, n-C12:0) [periplasm] | several | - | WP_006546295.1 | -
Phosphatidylglycerol transport via ABC system (n-C14:1, periplasm) | ATP [cytosol] + H2O [cytosol] + Phosphatidylglycerol (ditetradec-7-enoyl, n-C14:1) [cytosol] -> ADP [cytosol] + H+ [cytosol] + Phosphate [cytosol] + Phosphatidylglycerol (ditetradec-7-enoyl, n-C14:1) [periplasm] | several | - | WP_006546295.1 | -
Phosphatidylglycerol transport via ABC system (n-C16:0, periplasm) | ATP [cytosol] + H2O [cytosol] + Phosphatidylglycerol (dihexadecanoyl, n-C16:0) [cytosol] -> ADP [cytosol] + H+ [cytosol] + Phosphate [cytosol] + Phosphatidylglycerol (dihexadecanoyl, n-C16:0) [periplasm] | several | - | WP_006546295.1 | -
Phosphatidylglycerol transport via ABC system (n-C18:0, periplasm) | ATP [cytosol] + H2O [cytosol] + Phosphatidylglycerol (dioctadecanoyl, n-C18:0) [cytosol] -> ADP [cytosol] + H+ [cytosol] + Phosphate [cytosol] + Phosphatidylglycerol (dioctadecanoyl, n-C18:0) [periplasm] | several | - | WP_006546295.1 | -
Phosphatidylglycerophosphate transport via ABC system (n-C16:0, periplasm) | ATP [cytosol] + H2O [cytosol] + Phosphatidylglycerophosphate (dihexadecanoyl, n-C16:0) [cytosol] -> ADP [cytosol] + H+ [cytosol] + Phosphate [cytosol] + Phosphatidylglycerophosphate (dihexadecanoyl, n-C16:0) [periplasm] | several | - | WP_006546294.1 or WP_006546295.1 | -
Phosphatidylglycerophosphate transport via ABC system (n-C18:0, periplasm) | ATP [cytosol] + H2O [cytosol] + Phosphatidylglycerophosphate (dioctadecanoyl, n-C18:0) [cytosol] -> ADP [cytosol] + H+ [cytosol] + Phosphate [cytosol] + Phosphatidylglycerophosphate (dioctadecanoyl, n-C18:0) [periplasm] | several | - | WP_006546294.1 or WP_006546295.1 | -
Salmochelin S4 transport via ABC system periplasm | ATP [cytosol] + H2O [cytosol] + Salmochelin-S4 [cytosol] -> ADP [cytosol] + H+ [cytosol] + Phosphate [cytosol] + Salmochelin-S4 [periplasm] | several | - | WP_006546487.1 | -
L-serine via sodium symport (periplasm) | Sodium [periplasm] + L-Serine [periplasm] -> Sodium [cytosol] + L-Serine [cytosol] | several | - | WP_006547512.1 | -
D-tartrate transport via proton symport (3 H) (periplasm) | 3 H+ [periplasm] + D-tartrate [periplasm] -> 3 H+ [cytosol] + D-tartrate [cytosol] | several | - | - | -
Uracil transport in via proton symport (periplasm) | H+ [periplasm] + Uracil [periplasm] -> H+ [cytosol] + Uracil [cytosol] | several | - | WP_006547275.1 | -
Uridine transport in via proton symport (periplasm) | H+ [periplasm] + Uridine [periplasm] <-> H+ [cytosol] + Uridine [cytosol] | several | - | - | -
L-valine reversible transport via proton symport (periplasm) | H+ [periplasm] + L-Valine [periplasm] <-> H+ [cytosol] + L-Valine [cytosol] | several | - | WP_006546925.1 | -
Arsenate reversible transport via symport (periplasm) | H+ [periplasm] + Arsenate [periplasm] <-> Arsenate [cytosol] + H+ [cytosol] | several | - | WP_006547334.1 | -
Arsenate transporter via sodium antiport (periplasm) | Arsenate [cytosol] + Sodium [periplasm] -> Sodium [cytosol] + Arsenate [periplasm] | several | - | - | -
L-cysteine export via ABC system (cytoplasm to periplasm) | ATP [cytosol] + L-Cysteine [cytosol] + H2O [cytosol] -> ADP [cytosol] + H+ [cytosol] + Phosphate [cytosol] + L-Cysteine [periplasm] | several | 3.6.3.21 | WP_006546355.1 and WP_006546356.1 | -
L-cysteine uptake via ABC system (periplasm) | ATP [cytosol] + H2O [cytosol] + L-Cysteine [periplasm] -> ADP [cytosol] + L-Cysteine [cytosol] + H+ [cytosol] + Phosphate [cytosol] | several | 3.6.3.21 | - | -
D-arabinose transport via proton symport (periplasm) | H+ [periplasm] + D Arabinose [periplasm] -> H+ [cytosol] + D Arabinose [cytosol] | several | - | - | -
D-arabinose transport via proton antiport (periplasm) | H+ [periplasm] + D Arabinose [cytosol] -> H+ [cytosol] + D Arabinose [periplasm] | several | - | WP_006547303.1 | -
Glutathione export via ABC system (cytoplasm to periplasm) | ATP [cytosol] + Reduced glutathione [cytosol] + H2O [cytosol] -> ADP [cytosol] + H+ [cytosol] + Phosphate [cytosol] + Reduced glutathione [periplasm] | several | - | WP_006546488.1 or (WP_006546355.1 and WP_006546356.1) | -
Reduced glutathione via ABC system (periplasm) | ATP [cytosol] + H2O [cytosol] + Reduced glutathione [periplasm] -> ADP [cytosol] + Reduced glutathione [cytosol] + H+ [cytosol] + Phosphate [cytosol] | several | - | - | -
L-threonine efflux transport via proton antiport (periplasm) | L-Threonine [cytosol] + H+ [periplasm] -> H+ [cytosol] + L-Threonine [periplasm] | several | - | WP_006547153.1 or WP_006547321.1 | -
L-threonine  via sodium symport (periplasm) | Sodium [periplasm] + L-Threonine [periplasm] -> Sodium [cytosol] + L-Threonine [cytosol] | several | - | WP_006547512.1 | -

Subsystem: Transport, Inner Membrane